Organism: Aquilegia oxysepala
Source: MapMan bin assignment (PLAZA 5.0)

Genes assigned to this bin (1):
- Aqoxy7G00509

MapMan bin: Protein biosynthesis > organelle machinery > plastidial ribosome > large ribosomal subunit proteome > component psRPL17
Identifier: 17.7.2.1.15
Parent bin: Protein biosynthesis > organelle machinery > plastidial ribosome > large ribosomal subunit proteome
